A KEGG organism pathway
Organism: Pseudomonas benzenivorans (Prokaryotes > Bacteria > other Gammaproteobacteria > Pseudomonas)
Genes are placed on KEGG's reference pathway by orthology. The organism may not use every step.
Only part of this genome's gene assignments is listed here.

Reaction sequence 1 (genes listed for only part of it):
1. L-Aspartate => 4-Phospho-L-aspartate. Reaction R00480.
2. 4-Phospho-L-aspartate => L-Aspartate 4-semialdehyde. L-Aspartate 4-semialdehyde + Orthophosphate + NADP+ <=> 4-Phospho-L-aspartate + NADPH + H+ (R02291, EC 1.2.1.11). Catalysed by aspartate-semialdehyde dehydrogenase: asd (SBP02_07900).
3. L-Aspartate 4-semialdehyde <=> L-Homoserine. L-Homoserine + NAD+ <=> L-Aspartate 4-semialdehyde + NADH + H+ (R01773, EC 1.1.1.3). Catalysed by homoserine dehydrogenase: SBP02_15305. Alternatively: L-Homoserine + NADP+ <=> L-Aspartate 4-semialdehyde + NADPH + H+ (R01775, EC 1.1.1.3). Catalysed by homoserine dehydrogenase: SBP02_15305.
4. L-Homoserine <=> O-Succinyl-L-homoserine. Reaction R01777.
5. O-Succinyl-L-homoserine => L-Cystathionine. Reaction R03260.
6. From the product of step 3: L-Homoserine => O-Phospho-L-homoserine. Reaction R01771.
7. O-Phospho-L-homoserine => L-Cystathionine. Reaction R13363.
8. L-Cystathionine => L-Homocysteine. Reaction R01286.
9. L-Homocysteine => L-Methionine. 5-Methyltetrahydrofolate + L-Homocysteine <=> Tetrahydrofolate + L-Methionine (R00946, EC 2.1.1.13). Catalysed by 5-methyltetrahydrofolate--homocysteine methyltransferase: metH (SBP02_10745). Alternatively: 5-Methyltetrahydropteroyltri-L-glutamate + L-Homocysteine <=> Tetrahydropteroyltri-L-glutamate + L-Methionine (R04405, EC 2.1.1.14). Catalysed by 5-methyltetrahydropteroyltriglutamate--homocysteine methyltransferase: metE (SBP02_06160).

Further reactions:
* L-Methionine => S-Adenosyl-L-methionine. Orthophosphate + Diphosphate + S-Adenosyl-L-methionine <=> ATP + L-Methionine + H2O (R00177, EC 2.5.1.6). Catalysed by S-adenosylmethionine synthetase: metK (SBP02_19185).
* S-Adenosyl-L-methionine => S-Adenosylmethioninamine. S-Adenosyl-L-methionine + H+ <=> S-Adenosylmethioninamine + CO2 (R00178, EC 4.1.1.50). Catalysed by S-adenosylmethionine decarboxylase: speD (SBP02_18180).
* S-Adenosylmethioninamine => 5'-Methylthioadenosine. S-Adenosylmethioninamine + Putrescine <=> 5'-Methylthioadenosine + Spermidine (R01920, EC 2.5.1.16). Catalysed by spermidine synthase: speE (SBP02_12195).
* 5'-Methylthioadenosine => S-Methyl-5-thio-D-ribose 1-phosphate. 5'-Methylthioadenosine + Orthophosphate <=> Adenine + S-Methyl-5-thio-D-ribose 1-phosphate (R01402, EC 2.4.2.28). Catalysed by purine-nucleoside/S-methyl-5'-thioadenosine phosphorylase / adenosine deaminase: pgeF (SBP02_16735).
* S-Methyl-5-thio-D-ribose 1-phosphate <=> S-Methyl-5-thio-D-ribulose 1-phosphate (R04420, EC 5.3.1.23). Catalysed by methylthioribose-1-phosphate isomerase: mtnA (SBP02_08420).
* 2,3-Diketo-5-methylthiopentyl-1-phosphate => 1,2-Dihydroxy-5-(methylthio)pent-1-en-3-one. 2,3-Diketo-5-methylthiopentyl-1-phosphate + H2O <=> 1,2-Dihydroxy-5-(methylthio)pent-1-en-3-one + Orthophosphate (R07395, EC 3.1.3.77). Catalysed by enolase-phosphatase E1: mtnC (SBP02_12220).
* L-Serine <=> O-Acetyl-L-serine. L-Serine + Acetyl-CoA <=> O-Acetyl-L-serine + CoA (R00586, EC 2.3.1.30). Catalysed by serine O-acetyltransferase: cysE (SBP02_04555).
* (S)-2-Aminobutanoate => gamma-L-Glutamyl-L-2-aminobutyrate. ATP + L-Glutamate + (S)-2-Aminobutanoate <=> ADP + Orthophosphate + gamma-L-Glutamyl-L-2-aminobutyrate (R10993, EC 6.3.2.2). Catalysed by glutamate---cysteine ligase: gshA (SBP02_01385).
* O-Phospho-L-serine <=> 3-Phosphonooxypyruvate. O-Phospho-L-serine + 2-Oxoglutarate <=> 3-Phosphonooxypyruvate + L-Glutamate (R04173, EC 2.6.1.52). Catalysed by phosphoserine aminotransferase: serC (SBP02_08430).
* 3-Phosphonooxypyruvate <=> 3-Phospho-D-glycerate. 3-Phospho-D-glycerate + NAD+ <=> 3-Phosphonooxypyruvate + NADH + H+ (R01513, EC 1.1.1.95). Catalysed by D-3-phosphoglycerate dehydrogenase / 2-oxoglutarate reductase: serA (SBP02_19720).
* O-Acetyl-L-serine => S-Sulfo-L-cysteine. O-Acetyl-L-serine + Thiosulfate <=> S-Sulfo-L-cysteine + Acetate (R03132, EC 2.5.1.144). Catalysed by S-sulfo-L-cysteine synthase (O-acetyl-L-serine-dependent): cysM (SBP02_14305).

Name of this pathway: Cysteine and methionine metabolism - Pseudomonas benzenivorans
KEGG pathway pbez00270
Class: Metabolism > Amino acid metabolism

Modules complete in this genome:
* Cysteine biosynthesis, serine => cysteine (M00021)
* Methionine salvage pathway (M00034)
